External stimuli response > pathogen > pattern-triggered immunity (PTI) network > bacterial elicitor response > protein kinase (PCRK)
Actinidia chinensis, MapMan bin assignment (PLAZA 5.0)

Identifier: 26.9.1.1.3
Parent bin: External stimuli response > pathogen > pattern-triggered immunity (PTI) network > bacterial elicitor response

Genes assigned to this bin (3):
- Actinidia37199
- Actinidia13074
- Actinidia19658
